A KEGG organism pathway
Organism: Alloalcanivorax venustensis (Prokaryotes > Bacteria > other Gammaproteobacteria > Alloalcanivorax)
Derived from the reference map by orthology, which does not show that the pathway is active here.
Only part of this genome's gene assignments is listed here.

[Reactions]
* Acetyl-[acyl-carrier protein] + Malonyl-[acyl-carrier protein] => Acetoacetyl-[acp]. Acetyl-[acyl-carrier protein] + Malonyl-[acyl-carrier protein] <=> Acetoacetyl-[acp] + CO2 + Acyl-carrier protein (R04355, EC 2.3.1.179, 2.3.1.41). Catalysed by 3-oxoacyl-[acyl-carrier-protein] synthase I: fabB (ACMG4O_08115); 3-oxoacyl-[acyl-carrier-protein] synthase II: fabF (ACMG4O_12145).
* (3R)-3-Hydroxybutanoyl-[acyl-carrier protein] <=> But-2-enoyl-[acyl-carrier protein]. (3R)-3-Hydroxybutanoyl-[acyl-carrier protein] <=> But-2-enoyl-[acyl-carrier protein] + H2O (R04428, EC 4.2.1.59). Catalysed by 3-hydroxyacyl-[acyl-carrier protein] dehydratase / trans-2-decenoyl-[acyl-carrier protein] isomerase: fabA (ACMG4O_08120).
* Butyryl-[acp] + Malonyl-[acyl-carrier protein] => 3-Oxohexanoyl-[acp]. Butyryl-[acp] + Malonyl-[acyl-carrier protein] <=> 3-Oxohexanoyl-[acp] + CO2 + Acyl-carrier protein (R04952, EC 2.3.1.179, 2.3.1.41). Catalysed by 3-oxoacyl-[acyl-carrier-protein] synthase I: fabB; 3-oxoacyl-[acyl-carrier-protein] synthase II: fabF.
* (3R)-3-Hydroxyhexanoyl-[acyl-carrier protein] <=> trans-Hex-2-enoyl-[acp]. (3R)-3-Hydroxyhexanoyl-[acyl-carrier protein] <=> trans-Hex-2-enoyl-[acp] + H2O (R04954, EC 4.2.1.59). Catalysed by 3-hydroxyacyl-[acyl-carrier protein] dehydratase / trans-2-decenoyl-[acyl-carrier protein] isomerase: fabA.
* Hexanoyl-[acp] + Malonyl-[acyl-carrier protein] => 3-Oxooctanoyl-[acp]. Hexanoyl-[acp] + Malonyl-[acyl-carrier protein] <=> 3-Oxooctanoyl-[acp] + CO2 + Acyl-carrier protein (R04957, EC 2.3.1.179, 2.3.1.41). Catalysed by 3-oxoacyl-[acyl-carrier-protein] synthase I: fabB; 3-oxoacyl-[acyl-carrier-protein] synthase II: fabF.
* (3R)-3-Hydroxyoctanoyl-[acyl-carrier protein] <=> trans-Oct-2-enoyl-[acp]. (3R)-3-Hydroxyoctanoyl-[acyl-carrier protein] <=> trans-Oct-2-enoyl-[acp] + H2O (R04537, EC 4.2.1.59). Catalysed by 3-hydroxyacyl-[acyl-carrier protein] dehydratase / trans-2-decenoyl-[acyl-carrier protein] isomerase: fabA.
* Octanoyl-[acp] + Malonyl-[acyl-carrier protein] => 3-Oxodecanoyl-[acp]. Octanoyl-[acp] + Malonyl-[acyl-carrier protein] <=> 3-Oxodecanoyl-[acp] + CO2 + Acyl-carrier protein (R04960, EC 2.3.1.179, 2.3.1.41). Catalysed by 3-oxoacyl-[acyl-carrier-protein] synthase I: fabB; 3-oxoacyl-[acyl-carrier-protein] synthase II: fabF.
* (3R)-3-Hydroxydecanoyl-[acyl-carrier protein] <=> trans-Dec-2-enoyl-[acp]. (3R)-3-Hydroxydecanoyl-[acyl-carrier protein] <=> trans-Dec-2-enoyl-[acp] + H2O (R04535, EC 4.2.1.59). Catalysed by 3-hydroxyacyl-[acyl-carrier protein] dehydratase / trans-2-decenoyl-[acyl-carrier protein] isomerase: fabA.
* Decanoyl-[acp] + Malonyl-[acyl-carrier protein] => 3-Oxododecanoyl-[acp]. Decanoyl-[acp] + Malonyl-[acyl-carrier protein] <=> 3-Oxododecanoyl-[acp] + CO2 + Acyl-carrier protein (R04963, EC 2.3.1.179, 2.3.1.41). Catalysed by 3-oxoacyl-[acyl-carrier-protein] synthase I: fabB; 3-oxoacyl-[acyl-carrier-protein] synthase II: fabF.
* (3R)-3-Hydroxydodecanoyl-[acyl-carrier protein] <=> trans-Dodec-2-enoyl-[acp]. (3R)-3-Hydroxydodecanoyl-[acyl-carrier protein] <=> trans-Dodec-2-enoyl-[acp] + H2O (R04965, EC 4.2.1.59). Catalysed by 3-hydroxyacyl-[acyl-carrier protein] dehydratase / trans-2-decenoyl-[acyl-carrier protein] isomerase: fabA.
* Dodecanoyl-[acyl-carrier protein] + Malonyl-[acyl-carrier protein] => 3-Oxotetradecanoyl-[acp]. Dodecanoyl-[acyl-carrier protein] + Malonyl-[acyl-carrier protein] <=> 3-Oxotetradecanoyl-[acp] + CO2 + Acyl-carrier protein (R04726, EC 2.3.1.179, 2.3.1.41). Catalysed by 3-oxoacyl-[acyl-carrier-protein] synthase I: fabB; 3-oxoacyl-[acyl-carrier-protein] synthase II: fabF.
* (3R)-3-Hydroxytetradecanoyl-[acyl-carrier protein] <=> trans-Tetradec-2-enoyl-[acp]. (3R)-3-Hydroxytetradecanoyl-[acyl-carrier protein] <=> trans-Tetradec-2-enoyl-[acp] + H2O (R04568, EC 4.2.1.59). Catalysed by 3-hydroxyacyl-[acyl-carrier protein] dehydratase / trans-2-decenoyl-[acyl-carrier protein] isomerase: fabA.
* Tetradecanoyl-[acp] + Malonyl-[acyl-carrier protein] => 3-Oxohexadecanoyl-[acp]. Tetradecanoyl-[acp] + Malonyl-[acyl-carrier protein] <=> 3-Oxohexadecanoyl-[acp] + CO2 + Acyl-carrier protein (R04968, EC 2.3.1.179, 2.3.1.41). Catalysed by 3-oxoacyl-[acyl-carrier-protein] synthase I: fabB; 3-oxoacyl-[acyl-carrier-protein] synthase II: fabF.
* (3R)-3-Hydroxypalmitoyl-[acyl-carrier protein] <=> trans-Hexadec-2-enoyl-[acp]. (3R)-3-Hydroxypalmitoyl-[acyl-carrier protein] <=> trans-Hexadec-2-enoyl-[acp] + H2O (R04544, EC 4.2.1.59). Catalysed by 3-hydroxyacyl-[acyl-carrier protein] dehydratase / trans-2-decenoyl-[acyl-carrier protein] isomerase: fabA.
* Acetyl-CoA <=> Malonyl-CoA. ATP + Acetyl-CoA + HCO3- <=> ADP + Orthophosphate + Malonyl-CoA (R00742, EC 6.4.1.2). Catalysed by acetyl-CoA carboxylase, biotin carboxylase subunit: accC (ACMG4O_06150); acetyl-CoA carboxylase carboxyl transferase subunit beta: accD (ACMG4O_10445).
* Acyl-[acyl-carrier protein] + Malonyl-[acyl-carrier protein] => 3-Oxoacyl-[acyl-carrier protein]. Acyl-[acyl-carrier protein] + Malonyl-[acyl-carrier protein] <=> 3-Oxoacyl-[acyl-carrier protein] + CO2 + Acyl-carrier protein (R02768, EC 2.3.1.179, 2.3.1.41). Catalysed by 3-oxoacyl-[acyl-carrier-protein] synthase I: fabB; 3-oxoacyl-[acyl-carrier-protein] synthase II: fabF.
* (3R)-3-Hydroxyacyl-[acyl-carrier protein] <=> trans-2,3-Dehydroacyl-[acyl-carrier protein]. (3R)-3-Hydroxyacyl-[acyl-carrier protein] <=> trans-2,3-Dehydroacyl-[acyl-carrier protein] + H2O (R10208, EC 4.2.1.59). Catalysed by 3-hydroxyacyl-[acyl-carrier protein] dehydratase / trans-2-decenoyl-[acyl-carrier protein] isomerase: fabA.
* Hexadecanoyl-[acp] + Malonyl-[acyl-carrier protein] => 3-Oxostearoyl-[acp]. Hexadecanoyl-[acp] + Malonyl-[acyl-carrier protein] <=> 3-Oxostearoyl-[acp] + Acyl-carrier protein + CO2 (R07762, EC 2.3.1.179, 2.3.1.41). Catalysed by 3-oxoacyl-[acyl-carrier-protein] synthase I: fabB; 3-oxoacyl-[acyl-carrier-protein] synthase II: fabF.
* trans-Dec-2-enoyl-[acp] <=> cis-Dec-3-enoyl-[acp] (R07639, EC 5.3.3.14). Catalysed by 3-hydroxyacyl-[acyl-carrier protein] dehydratase / trans-2-decenoyl-[acyl-carrier protein] isomerase: fabA.

This pathway is Fatty acid biosynthesis - Alloalcanivorax venustensis.
KEGG pathway avj00061
Class: Metabolism > Lipid metabolism
